Cysteine sulfinic acid decarboxylase (Csad, UniProt Q9R1F6)

Organism: Rattus norvegicus
EC: 4.1.1.29
Copies in the complex: 2

Reactions catalysed:
3-Sulfinoalanine => Hypotaurine + Carbon dioxide
Cysteic acid => Taurine + Carbon dioxide